MapMan bin: Protein homeostasis > protein quality control > ER Quality Control (ERQC) machinery > calnexin/calreticulin chaperone system > CNX-CRT cycle
Species: Sequoiadendron giganteum
Database: MapMan bin assignment (PLAZA 5.0)
Identifier: 19.1.1.1.1
Parent bin: Protein homeostasis > protein quality control > ER Quality Control (ERQC) machinery > calnexin/calreticulin chaperone system
Child terms with annotated genes: Protein homeostasis > protein quality control > ER Quality Control (ERQC) machinery > calnexin/calreticulin chaperone system > CNX-CRT cycle > lectin chaperone (CNX) (1); Protein homeostasis > protein quality control > ER Quality Control (ERQC) machinery > calnexin/calreticulin chaperone system > CNX-CRT cycle > lectin chaperone (CRT) (1)

Protein homeostasis > protein quality control > ER Quality Control (ERQC) machinery > calnexin/calreticulin chaperone system > CNX-CRT cycle > lectin chaperone (CNX) (1):
SEGI_21600

Protein homeostasis > protein quality control > ER Quality Control (ERQC) machinery > calnexin/calreticulin chaperone system > CNX-CRT cycle > lectin chaperone (CRT) (1):
SEGI_25855
